# Glycerolipid metabolism - Serratia marcescens WW4
KEGG pathway smw00561
Organism: Serratia marcescens WW4 (Prokaryotes > Bacteria > Enterobacteria > Serratia)
Derived from the reference map by orthology, which does not show that the pathway is active here.
Class: Metabolism > Lipid metabolism

[Reactions]
sn-Glycerol 3-phosphate => 1-Acyl-sn-glycerol 3-phosphate. sn-Glycerol 3-phosphate + Acyl-CoA <=> 1-Acyl-sn-glycerol 3-phosphate + CoA (R00851, EC 2.3.1.15). Catalysed by glycerol-3-phosphate O-acyltransferase: plsB (SMWW4_v1c44300).
1-Acyl-sn-glycerol 3-phosphate => Phosphatidate. Phosphatidate + CoA <=> 1-Acyl-sn-glycerol 3-phosphate + Acyl-CoA (R02241, EC 2.3.1.51). Catalysed by 1-acyl-sn-glycerol-3-phosphate acyltransferase: plsC (SMWW4_v1c41910).
Glycerol => sn-Glycerol 3-phosphate. ATP + Glycerol <=> ADP + sn-Glycerol 3-phosphate (R00847, EC 2.7.1.30). Catalysed by glycerol kinase: SMWW4_v1c26410, glpK (SMWW4_v1c47290).
Acyl phosphate + sn-Glycerol 3-phosphate => 1-Acyl-sn-glycerol 3-phosphate. Acyl phosphate + sn-Glycerol 3-phosphate <=> 1-Acyl-sn-glycerol 3-phosphate + Orthophosphate (R12241, EC 2.3.1.275). Catalysed by acyl phosphate:glycerol-3-phosphate acyltransferase: plsY (SMWW4_v1c42200).
1,2-Diacyl-sn-glycerol => Phosphatidate. ATP + 1,2-Diacyl-sn-glycerol <=> ADP + Phosphatidate (R02240, EC 2.7.1.107). Catalysed by diacylglycerol kinase (ATP): SMWW4_v1c32710, dgkA (SMWW4_v1c44290).
Glycerol <=> Glycerone. Glycerol + NAD+ <=> Glycerone + NADH + H+ (R01034, EC 1.1.1.6). Catalysed by glycerol dehydrogenase: gldA (SMWW4_v1c42060).
Glycerone => Glycerone phosphate. Phosphoenolpyruvate + Glycerone <=> Pyruvate + Glycerone phosphate (R01012, EC 2.7.1.121). Catalysed by phosphoenolpyruvate---glycerone phosphotransferase subunit DhaK: SMWW4_v1c35940, dhaK (SMWW4_v1c42050); phosphoenolpyruvate---glycerone phosphotransferase subunit DhaL: SMWW4_v1c35930, dhaL (SMWW4_v1c42040); phosphoenolpyruvate---glycerone phosphotransferase subunit DhaM: dhaM (SMWW4_v1c42030).
D-Glycerate => 2-Phospho-D-glycerate. D-Glycerate + ATP <=> 2-Phospho-D-glycerate + ADP (R08572, EC 2.7.1.165). Catalysed by glycerate 2-kinase: garK (SMWW4_v1c10810), glxK (SMWW4_v1c11150).
Glycerol <=> D-Glyceraldehyde. Glycerol + NADP+ <=> D-Glyceraldehyde + NADPH + H+ (R01041, EC 1.1.1.2). Catalysed by alcohol dehydrogenase (NADP+): yahK (SMWW4_v1c44100).
Acyl-[acyl-carrier protein] => Acyl phosphate. Acyl-[acyl-carrier protein] + Orthophosphate <=> Acyl phosphate + Acyl-carrier protein (R12240, EC 2.3.1.274). Catalysed by phosphate acyltransferase: plsX (SMWW4_v1c18620).

[Compounds on the reference map, across all species]
UDP-glucose; Acyl-CoA; sn-Glycerol 3-phosphate; D-Glucose 1-phosphate; Glycerone phosphate; Glycerol; Fatty acid; Acyl-[acyl-carrier protein]; Glycerone; 3-Phospho-D-glycerate; D-Glycerate; Phosphatidate; Triacylglycerol; D-Glyceraldehyde; 2-Phospho-D-glycerate; 1,2-Diacyl-sn-glycerol; 1-Acyl-sn-glycerol 3-phosphate; 3-Hydroxypropanal; 1-Acylglycerol; Acyl phosphate; Propane-1,3-diol; 1,2-Diacyl-3-beta-D-galactosyl-sn-glycerol; 3-D-Glucosyl-1,2-diacylglycerol; 2-Acyl-3-O-(beta-D-galactosyl)-sn-glycerol; 1,2-Diacyl-3-[3-(alpha-D-N-acetylneuraminyl)-beta-D-galactosyl]-sn-glycerol; 3-beta-D-Galactosyl-sn-glycerol; Digalactosyl-diacylglycerol; Acyl1-monogalactosyl-diacylglycerol; Diglucosyldiacylglycerol; Glycerophosphoglycoglycerolipid; Lipoteichoic acid; 1,2-Diacyl-3-alpha-D-glucosyl-sn-glycerol; alpha-Kojibiosyldiacylglycerol; UDP-6-sulfoquinovose; Sulfoquinovosyldiacylglycerol; Glycerophosphoglycoglycerolipid; Lipoteichoic acid; 1,2-Diacyl-3-O-[beta-D-galactosyl-(1->6)-beta-D-galactosyl]-sn-glycerol

[Related pathways]
Glycolysis / Gluconeogenesis; Fatty acid degradation; Glycerophospholipid metabolism
